MapMan bin: RNA biosynthesis > RNA polymerase II-dependent transcription > transcription co-activation > TFIId complex > component TAF2
Species: Physcomitrium patens
Database: MapMan bin assignment (PLAZA 5.0)
Identifier: 15.3.4.2.3
Parent bin: RNA biosynthesis > RNA polymerase II-dependent transcription > transcription co-activation > TFIId complex

Genes assigned to this bin (2):
- LOC112274482 (transcription initiation factor TFIID subunit 2)
- LOC112295265 (transcription initiation factor TFIID subunit 2)
